Riboflavin biosynthesis in Musa balbisiana

Class: Cofactor biosynthesis. Proteins placed by automatic annotation (unreviewed entries).

Sub-pathway: 5-amino-6-(D-ribitylamino)uracil from GTP
Step 1 of 4: GTP cyclohydrolase II (EC 3.5.4.25). Genes: C4D60_Mb10t06100 (A0A4S8IV38), C4D60_Mb01t30800 (A0A4S8JRZ2)
  GTP + 4 H2O = 2,5-diamino-6-hydroxy-4-(5-phosphoribosylamino)-pyrimidine + formate + 2 phosphate + 3 H(+) [RHEA:23704]
Step 3 of 4. Genes: C4D60_Mb06t07680 (A0A4S8ILD8)
  5-amino-6-(5-phospho-D-ribosylamino)uracil + H2O = 5,6-diaminouracil + D-ribose 5-phosphate [RHEA:55020]
  2,5-diamino-6-hydroxy-4-(5-phosphoribosylamino)-pyrimidine + H2O = 2,5,6-triamino-4-hydroxypyrimidine + D-ribose 5-phosphate [RHEA:23436]

Sub-pathway: riboflavin from 2-hydroxy-3-oxobutyl phosphate and 5-amino-6-(D-ribitylamino)uracil
Step 1 of 2: 6,7-dimethyl-8-ribityllumazine synthase (EC 2.5.1.78). Genes: C4D60_Mb10t13770 (A0A4S8IWW9)
  (2S)-2-hydroxy-3-oxobutyl phosphate + 5-amino-6-(D-ribitylamino)uracil = 6,7-dimethyl-8-(1-D-ribityl)lumazine + phosphate + 2 H2O + H(+) [RHEA:26152]

Not placed at a step:
Other members. Genes: C4D60_Mb04t38750 (A0A4S8KHS2)
